MapMan bin: Protein homeostasis > proteolysis > metallopeptidase activities > aminopeptidase activities > M24-class aminopeptidase activities > methionyl aminopeptidase (MAP2)
Species: Lotus japonicus
Database: MapMan bin assignment (MapMan store resource 543)
Identifier: 19.4.5.6.5.3
Parent bin: Protein homeostasis > proteolysis > metallopeptidase activities > aminopeptidase activities > M24-class aminopeptidase activities

Genes assigned to this bin (1):
- lotjagi6g1v0067300
